# Cc03_g04130 targets

Organism: Coffea canephora
Source: PlantRegMap
Method: promoter scan with the factor's binding motif, no further support

Genes with the motif in their promoter (570):
Cc00_g00420, Cc00_g00910, Cc00_g01030, Cc00_g01910, Cc00_g02320, Cc00_g02720, Cc00_g02790, Cc00_g02800, Cc00_g02880, Cc00_g03710, Cc00_g04080, Cc00_g04350, Cc00_g05030, Cc00_g05060, Cc00_g05070, Cc00_g05950, Cc00_g06340, Cc00_g06990, Cc00_g07090, Cc00_g07120, Cc00_g07360, Cc00_g07800, Cc00_g07960, Cc00_g08440, Cc00_g08490,
Cc00_g09140, Cc00_g10370, Cc00_g10450, Cc00_g11380, Cc00_g12820, Cc00_g12860, Cc00_g12920, Cc00_g13110, Cc00_g14000, Cc00_g15170, Cc00_g15510, Cc00_g15580, Cc00_g16790, Cc00_g17590, Cc00_g17750, Cc00_g17850, Cc00_g18170, Cc00_g18180, Cc00_g18400, Cc00_g18710, Cc00_g21120, Cc00_g21220, Cc00_g22040, Cc00_g23170, Cc00_g23190,
Cc00_g24280, Cc00_g24630, Cc00_g25200, Cc00_g25290, Cc00_g25610, Cc00_g26140, Cc00_g26350, Cc00_g27400, Cc00_g27540, Cc00_g27740, Cc00_g27910, Cc00_g28490, Cc00_g29050, Cc00_g29780, Cc00_g30010, Cc00_g30820, Cc00_g31220, Cc00_g31230, Cc00_g31680, Cc00_g31730, Cc00_g32150, Cc00_g33010, Cc00_g33260, Cc00_g33670, Cc00_g33720,
Cc00_g35160, Cc00_g35240, Cc00_g35450, Cc00_g35670, Cc01_g00590, Cc01_g00600, Cc01_g01370, Cc01_g01950, Cc01_g02250, Cc01_g02330, Cc01_g02670, Cc01_g03920, Cc01_g05230, Cc01_g05430, Cc01_g05480, Cc01_g06140, Cc01_g06150, Cc01_g06560, Cc01_g06740, Cc01_g08360, Cc01_g08550, Cc01_g08690, Cc01_g08820, Cc01_g08830, Cc01_g09090,
Cc01_g09200, Cc01_g10420, Cc01_g11430, Cc01_g11530, Cc01_g11820, Cc01_g12340, Cc01_g12520, Cc01_g12660, Cc01_g13100, Cc01_g13310, Cc01_g13900, Cc01_g14550, Cc01_g15620, Cc01_g15640, Cc01_g15950, Cc01_g16190, Cc01_g16250, Cc01_g16270, Cc01_g16750, Cc01_g17010, Cc01_g17210, Cc01_g17320, Cc01_g17640, Cc01_g17950, Cc01_g18540,
Cc01_g20520, Cc01_g20570, Cc01_g20650, Cc01_g21270, Cc01_g21380, Cc01_g21850, Cc01_g21900, Cc02_g00170, Cc02_g00820, Cc02_g01110, Cc02_g01280, Cc02_g01990, Cc02_g02020, Cc02_g02430, Cc02_g02570, Cc02_g03130, Cc02_g03230, Cc02_g03860, Cc02_g04450, Cc02_g04700, Cc02_g04990, Cc02_g05000, Cc02_g05490, Cc02_g05780, Cc02_g06450,
Cc02_g06460, Cc02_g06480, Cc02_g06730, Cc02_g07500, Cc02_g08560, Cc02_g08590, Cc02_g08710, Cc02_g09110, Cc02_g09820, Cc02_g10410, Cc02_g10430, Cc02_g11810, Cc02_g11860, Cc02_g12800, Cc02_g12930, Cc02_g13220, Cc02_g14970, Cc02_g15020, Cc02_g15190, Cc02_g15730, Cc02_g15810, Cc02_g16260, Cc02_g16910, Cc02_g17080, Cc02_g17810,
Cc02_g18870, Cc02_g19080, Cc02_g19530, Cc02_g21340, Cc02_g21350, Cc02_g22050, Cc02_g22230, Cc02_g22580, Cc02_g22830, Cc02_g24100, Cc02_g24230, Cc02_g24730, Cc02_g24930, Cc02_g25910, Cc02_g26710, Cc02_g27630, Cc02_g28750, Cc02_g28780, Cc02_g29200, Cc02_g30190, Cc02_g31200, Cc02_g32240, Cc02_g32350, Cc02_g33590, Cc02_g34970,
Cc02_g36000, Cc02_g36320, Cc02_g37470, Cc02_g38440, Cc02_g38790, Cc02_g38930, Cc02_g39390, Cc02_g39960, Cc03_g00100, Cc03_g01110, Cc03_g01260, Cc03_g01460, Cc03_g01610, Cc03_g01900, Cc03_g02680, Cc03_g03350, Cc03_g03410, Cc03_g04300, Cc03_g04990, Cc03_g05510, Cc03_g05760, Cc03_g06120, Cc03_g06480, Cc03_g06620, Cc03_g07190,
Cc03_g07710, Cc03_g07920, Cc03_g07990, Cc03_g08400, Cc03_g09750, Cc03_g09870, Cc03_g10590, Cc03_g10870, Cc03_g11000, Cc03_g11080, Cc03_g11270, Cc03_g11480, Cc03_g11680, Cc03_g12430, Cc03_g13560, Cc03_g13860, Cc03_g16240, Cc04_g00060, Cc04_g00250, Cc04_g00840, Cc04_g00900, Cc04_g00910, Cc04_g01300, Cc04_g01760, Cc04_g02000,
Cc04_g03220, Cc04_g03490, Cc04_g03630, Cc04_g04120, Cc04_g04140, Cc04_g04810, Cc04_g04920, Cc04_g05490, Cc04_g05750, Cc04_g06230, Cc04_g06690, Cc04_g07180, Cc04_g08340, Cc04_g08670, Cc04_g08810, Cc04_g08990, Cc04_g09000, Cc04_g09090, Cc04_g09580, Cc04_g09980, Cc04_g10260, Cc04_g12840, Cc04_g13030, Cc04_g13790, Cc04_g14290,
Cc04_g14320, Cc04_g14510, Cc04_g15530, Cc04_g15960, Cc04_g16290, Cc04_g16500, Cc04_g16590, Cc05_g00400, Cc05_g00430, Cc05_g00550, Cc05_g02130, Cc05_g03220, Cc05_g03520, Cc05_g04420, Cc05_g04440, Cc05_g04840, Cc05_g04860, Cc05_g05010, Cc05_g05440, Cc05_g05490, Cc05_g05760, Cc05_g05790, Cc05_g05870, Cc05_g05880, Cc05_g09160,
Cc05_g09540, Cc05_g09580, Cc05_g09920, Cc05_g10280, Cc05_g10470, Cc05_g10500, Cc05_g10550, Cc05_g12030, Cc05_g12440, Cc05_g12580, Cc05_g13040, Cc05_g13330, Cc05_g13450, Cc05_g13750, Cc05_g15340, Cc05_g15420, Cc05_g15470, Cc05_g15900, Cc06_g00340, Cc06_g01190, Cc06_g01280, Cc06_g02080, Cc06_g03660, Cc06_g03790, Cc06_g03800,
Cc06_g04560, Cc06_g04600, Cc06_g04720, Cc06_g05490, Cc06_g05930, Cc06_g06340, Cc06_g06400, Cc06_g06620, Cc06_g07160, Cc06_g07740, Cc06_g07850, Cc06_g09630, Cc06_g09640, Cc06_g10200, Cc06_g10210, Cc06_g10580, Cc06_g11100, Cc06_g11490, Cc06_g12980, Cc06_g13730, Cc06_g14170, Cc06_g14180, Cc06_g15010, Cc06_g15130, Cc06_g15190,
Cc06_g15410, Cc06_g16190, Cc06_g16250, Cc06_g16630, Cc06_g16700, Cc06_g17080, Cc06_g18380, Cc06_g19050, Cc06_g19060, Cc06_g19270, Cc06_g19330, Cc06_g19980, Cc06_g21070, Cc06_g22180, Cc06_g22230, Cc06_g22880, Cc06_g23140, Cc06_g23170, Cc06_g23730, Cc07_g00230, Cc07_g00270, Cc07_g01650, Cc07_g01760, Cc07_g02350, Cc07_g02370,
Cc07_g02380, Cc07_g02410, Cc07_g02630, Cc07_g02770, Cc07_g02880, Cc07_g03000, Cc07_g03400, Cc07_g03570, Cc07_g03660, Cc07_g03950, Cc07_g03960, Cc07_g04290, Cc07_g04980, Cc07_g05060, Cc07_g06480, Cc07_g07840, Cc07_g09450, Cc07_g10000, Cc07_g11470, Cc07_g12720, Cc07_g13020, Cc07_g13510, Cc07_g13570, Cc07_g14290, Cc07_g15730,
Cc07_g15850, Cc07_g16560, Cc07_g16780, Cc07_g17050, Cc07_g17070, Cc07_g17080, Cc07_g17090, Cc07_g17100, Cc07_g17110, Cc07_g17120, Cc07_g17130, Cc07_g17140, Cc07_g17150, Cc07_g17160, Cc07_g17170, Cc07_g17180, Cc07_g17190, Cc07_g17200, Cc07_g17210, Cc07_g17960, Cc07_g18690, Cc07_g19070, Cc07_g19780, Cc07_g19810, Cc07_g20250,
Cc07_g20270, Cc07_g21030, Cc08_g00810, Cc08_g01770, Cc08_g01890, Cc08_g02430, Cc08_g02580, Cc08_g02810, Cc08_g03270, Cc08_g03550, Cc08_g04000, Cc08_g04030, Cc08_g04090, Cc08_g05940, Cc08_g06490, Cc08_g07210, Cc08_g07220, Cc08_g08750, Cc08_g09240, Cc08_g10040, Cc08_g10610, Cc08_g10830, Cc08_g11120, Cc08_g11710, Cc08_g11990,
Cc08_g12080, Cc08_g12210, Cc08_g12310, Cc08_g12420, Cc08_g13310, Cc08_g13420, Cc08_g13520, Cc08_g13990, Cc08_g14420, Cc08_g14480, Cc08_g14600, Cc08_g15510, Cc08_g16570, Cc08_g16870, Cc08_g16880, Cc08_g17130, Cc09_g00130, Cc09_g00750, Cc09_g01170, Cc09_g01500, Cc09_g01820, Cc09_g02570, Cc09_g02930, Cc09_g03160, Cc09_g03400,
Cc09_g03410, Cc09_g03430, Cc09_g04080, Cc09_g04140, Cc09_g05620, Cc09_g06250, Cc09_g07300, Cc09_g07400, Cc09_g07820, Cc09_g08120, Cc09_g08140, Cc09_g08450, Cc09_g09820, Cc09_g10580, Cc10_g00130, Cc10_g00550, Cc10_g01010, Cc10_g01070, Cc10_g01720, Cc10_g02150, Cc10_g02180, Cc10_g02190, Cc10_g02740, Cc10_g03280, Cc10_g03720,
Cc10_g03890, Cc10_g03970, Cc10_g04250, Cc10_g04480, Cc10_g04490, Cc10_g05970, Cc10_g06270, Cc10_g06630, Cc10_g07770, Cc10_g08370, Cc10_g08450, Cc10_g08650, Cc10_g08710, Cc10_g09850, Cc10_g10190, Cc10_g10250, Cc10_g10260, Cc10_g10310, Cc10_g10860, Cc10_g11430, Cc10_g11870, Cc10_g12630, Cc10_g12850, Cc10_g13000, Cc10_g13010,
Cc10_g13360, Cc10_g13570, Cc10_g14270, Cc10_g14750, Cc10_g14930, Cc10_g15000, Cc10_g15910, Cc10_g15940, Cc10_g16110, Cc11_g00010, Cc11_g00490, Cc11_g00820, Cc11_g01020, Cc11_g02410, Cc11_g02530, Cc11_g03010, Cc11_g03410, Cc11_g03630, Cc11_g04780, Cc11_g04800, Cc11_g05100, Cc11_g05310, Cc11_g06940, Cc11_g07020, Cc11_g07080,
Cc11_g08440, Cc11_g08800, Cc11_g08960, Cc11_g09790, Cc11_g09860, Cc11_g11760, Cc11_g12010, Cc11_g13050, Cc11_g13250, Cc11_g13580, Cc11_g13610, Cc11_g14040, Cc11_g14090, Cc11_g14430, Cc11_g14530, Cc11_g15410, Cc11_g15520, Cc11_g16960, Cc11_g17000, Cc11_g17480
